Glycine, serine, alanine, and threonine metabolism in Neptunomonas japonica DSM 18939
Subsystem of EMBL GEMs Neptunomonas japonica DSM 18939, a genome-scale metabolic model of Neptunomonas japonica DSM 18939. It holds 4 reactions and 3 genes.
The model file names no subsystems; reactions are grouped by the subsystem or pathway that their identifiers have in BiGG, VMH, KEGG or MetaCyc, so a group may be only a fragment of its pathway.

- L-2-Amino-3-oxobutanoate + CoA -> Acetyl-CoA + Glycine in the cytosol. Glycine C acetyltransferase  irreversible (EC 2.3.1.37), encoded by WP_028470412.1.
- L-Homoserine + NAD+ <-> L-Aspartate 4-semialdehyde + H+ + NADH in the cytosol. HSDx (EC 1.1.1.3), encoded by WP_028468017.1.
- L-Allo-threonine -> Acetaldehyde + Glycine in the cytosol. L-allo-Threonine Aldolase (EC 4.1.2.5), encoded by WP_028467920.1.
- L-Threonine -> Acetaldehyde + Glycine in the cytosol. Threonine aldolase (EC 4.1.2.5), encoded by WP_028467920.1.

Genes: WP_028470412.1, WP_028468017.1, WP_028467920.1